1,4-dihydroxy-2-naphthoate biosynthesis in Christiangramia aestuarii

Class: Quinol/quinone metabolism. Proteins placed by automatic annotation (unreviewed entries).

Sub-pathway: 1,4-dihydroxy-2-naphthoate from chorismate
Step 2 of 7: 2-succinyl-5-enolpyruvyl-6-hydroxy-3-cyclohexene-1-carboxylic-acid synthase (EC 2.2.1.9). Genes: menD (FLP08_00890, A0A7M3SWY8)
  isochorismate + 2-oxoglutarate + H(+) = 5-enolpyruvoyl-6-hydroxy-2-succinyl-cyclohex-3-ene-1-carboxylate + CO2 [RHEA:25593]
Step 6 of 7: 1,4-dihydroxy-2-naphthoyl-CoA synthase (EC 4.1.3.36). Genes: menB (FLP08_00855, A0A7M3SWY1)
  2-succinylbenzoyl-CoA + H(+) = 1,4-dihydroxy-2-naphthoyl-CoA + H2O [RHEA:26562]
